# SLC35E4
Organism: Homo sapiens
Evidence: text mining, prediction, high-throughput screens or automatic expansion of pathway diagrams; not curated as such by hand
Identifier: Q6ICL7
Protein name: Solute carrier family 35 member E4

Text-mined or predicted regulation:
- Transcription factors without a cited paper, each regulates transcription of SLC35E4: E2F4 [ARACNe-GTEx, PAZAR, DoRothEA confidence D]; EGR1, FOS, GATA2 [PAZAR, DoRothEA confidence D]; FOXP2, SNAPC4 [ReMap, DoRothEA confidence D]

Intercellular roles and location: intracellular, receptor, transmembrane